MapMan bin: Amino acid metabolism > biosynthesis > aspartate family > aspartate-derived amino acids > lysine > hydroxy-tetrahydrodihydrodipicolinate synthase
Species: Daucus carota
Database: MapMan bin assignment (PLAZA 5.0)
Identifier: 4.1.2.2.3.1
Parent bin: Amino acid metabolism > biosynthesis > aspartate family > aspartate-derived amino acids > lysine

Genes assigned to this bin (2):
- DCAR_006875
- DCAR_008564
